Pathway: beta-Lactam resistance - Aliivibrio fischeri MJ11
KEGG pathway vfm01501
Organism: Aliivibrio fischeri MJ11 (Prokaryotes > Bacteria > other Gammaproteobacteria > Aliivibrio)
Derived from the reference map by orthology, which does not show that the pathway is active here.
Class: Human Diseases > Drug resistance: antimicrobial

The beta-lactam antibiotics are the most widely used group of antibiotics, which exert their effect by interfering with the structural crosslinking of peptidoglycans in bacterial cell walls. Over the past decades, a rapid increase in the number of beta-lactam-resistant clinical isolates is observed. Bacterial resistance to beta-lactam antibiotics can be achieved by any of the following strategies: producing inactivating enzymes called beta-lactamases, altering the beta-lactam targets of penicillin-binding proteins (PBPs), reducing transport of beta-lactams into the periplasmic space via changes in porins, and using the mechanisms for exclusion of beta-lactams by way of efflux pumps. Resistance may result from intrinsic properties of organisms, through gene mutations, and through plasmid- and transposon-specified genes.

Interactions and regulation (reference wiring, genes placed by orthology)
* VFMJ11_0475 [ompU] activates beta-Lactam antibiotics.
* beta-Lactam antibiotics inhibits VFMJ11_2410 [mrcA], mrdA, VFMJ11_2319 [ftsI] and the complex of VFMJ11_1684 [acrB] group (VFMJ11_1684 [acrB], VFMJ11_2655 [acrB], VFMJ11_A1024 [acrB], VFMJ11_A1246 [acrB]) + VFMJ11_1685 [acrA] group (VFMJ11_1685 [acrA], VFMJ11_2654 [acrA], VFMJ11_A1023 [acrA], VFMJ11_A1247 [acrA]) + VFMJ11_2344 [tolC]/VFMJ11_A0600 [tolC].
* beta-Lactam antibiotics indirectly activates VFMJ11_0740 [ampG] and VFMJ11_1707 [oppA] group (VFMJ11_1707 [oppA], VFMJ11_1706 [oppB], VFMJ11_1705 [oppC], VFMJ11_1704 [oppD], VFMJ11_1703 [oppF]).
* VFMJ11_1707 [oppA] group indirectly activates VFMJ11_A0540 [nagZ].
* VFMJ11_0740 [ampG] indirectly activates VFMJ11_A0540 [nagZ].
* VFMJ11_2653 [acrR] represses expression of VFMJ11_1685 [acrA] group and VFMJ11_1684 [acrB] group.
* VFMJ11_1177 [penP] inhibits beta-Lactam antibiotics.
* VFMJ11_1156 [bla2] inhibits beta-Lactam antibiotics.

Genes
* VFMJ11_0475: OmpU, outer membrane protein [K08720]
* VFMJ11_0740: AmpG protein [K08218]
* VFMJ11_A0540: beta-hexosaminidase [K01207; EC 3.2.1.52]
* VFMJ11_1707: periplasmic oligopeptide-binding protein [K15580]
* VFMJ11_1706: oligopeptide transport system permease protein OppB [K15581]
* VFMJ11_1705: oligopeptide transport system permease protein OppC [K15582]
* VFMJ11_1704: oligopeptide transport ATP-binding protein OppD [K15583]
* VFMJ11_1703: oligopeptide transport ATP-binding protein OppF [K10823]
* VFMJ11_1177: beta-lactamase [K17836; EC 3.5.2.6]
* VFMJ11_2653: transcriptional regulator, TetR family [K18136]
* VFMJ11_1685: periplasmic component of efflux system [K03585]
* VFMJ11_2654: periplasmic component of efflux system [K03585]
* VFMJ11_A1023: acriflavin resistance periplasmic protein [K03585]
* VFMJ11_A1247: acriflavine resistance protein E (Protein EnvC) [K03585]
* VFMJ11_1684: acriflavin resistance protein [K18138]
* VFMJ11_2655: acriflavin resistance protein [K18138]
* VFMJ11_A1024: OqxB [K18138]
* VFMJ11_A1246: OqxB [K18138]
* VFMJ11_2344: TolC protein [K12340]
* VFMJ11_A0600: type I secretion outer membrane protein [K12340]
* VFMJ11_2410: penicillin-binding protein 1A [K05366; EC 2.4.99.28, 3.4.16.4]
* mrdA (VFMJ11_0767): penicillin-binding protein 2 [K05515; EC 3.4.16.4]
* VFMJ11_2319: peptidoglycan synthetase FtsI [K03587; EC 3.4.16.4]
* VFMJ11_1156: beta-lactamase [K17837; EC 3.5.2.6]
